Organism: Solanum tuberosum
Source: MapMan bin assignment (Mercator4 v7, UniTato)

Genes assigned to this bin (1):
- Soltu.DM.03G000800

MapMan bin: Protein modification > targeting peptide maturation > endomembrane system > SPC endoplasmic signal peptidase complex > component *(SPCs1)
Identifier: 18.12.1.1.2
Parent bin: Protein modification > targeting peptide maturation > endomembrane system > SPC endoplasmic signal peptidase complex
